Organism: Mus musculus (translated from human by orthology)

Regulation collected from pathway and interaction resources:
- Binding partners, no direction known: Serpina1a [HPRD, SPIKE; PMID 6983488, 16189514]; Serpina1b [HPRD, SPIKE; PMID 6983488, 16189514]; Serpina1c [HPRD, SPIKE; PMID 6983488, 16189514]; Serpina1d [HPRD, SPIKE; PMID 6983488, 16189514]; Serpina1e [HPRD, SPIKE; PMID 6983488, 16189514]; Serpina3c [HPRD, SPIKE; PMID 2435303, 16189514]; Serpina3f [HPRD, SPIKE; PMID 2435303, 16189514]; Serpina3i [HPRD, SPIKE; PMID 2435303, 16189514]; Serpina3k [HPRD, SPIKE; PMID 2435303, 16189514]; Serpina3m [HPRD, SPIKE; PMID 2435303, 16189514]; Serpina3n [HPRD, SPIKE; PMID 2435303, 16189514]

Target: Ctrb1
Identifier: Q9CR35
Protein name: Chymotrypsinogen B